Organism: Streptococcus acidominimus. Proteins placed by automatic annotation (unreviewed entries).

Sub-pathway: IMP from 5-formamido-1-(5-phospho-D-ribosyl)imidazole-4-carboxamide
Step 1 of 1: IMP cyclohydrolase (EC 3.5.4.10); phosphoribosylaminoimidazolecarboxamide formyltransferase (EC 2.1.2.3). Genes: purH (BU200_07225, A0A1Q8ECD4)
  IMP + H2O = 5-formamido-1-(5-phospho-D-ribosyl)imidazole-4-carboxamide [RHEA:18445]
  (6R)-10-formyltetrahydrofolate + 5-amino-1-(5-phospho-beta-D-ribosyl)imidazole-4-carboxamide = 5-formamido-1-(5-phospho-D-ribosyl)imidazole-4-carboxamide + (6S)-5,6,7,8-tetrahydrofolate [RHEA:22192]

Sub-pathway: N(1)-(5-phospho-D-ribosyl)glycinamide from 5-phospho-alpha-D-ribose 1-diphosphate
Step 1 of 2: amidophosphoribosyltransferase (EC 2.4.2.14). Genes: purF (BU200_07245, A0A1Q8ECC0)
  5-phospho-beta-D-ribosylamine + L-glutamate + diphosphate = 5-phospho-alpha-D-ribose 1-diphosphate + L-glutamine + H2O [RHEA:14905]
Step 2 of 2: phosphoribosylamine--glycine ligase (EC 6.3.4.13). Genes: purD (BU200_07220, A0A1Q8ECB6)
  5-phospho-beta-D-ribosylamine + glycine + ATP = N(1)-(5-phospho-beta-D-ribosyl)glycinamide + ADP + phosphate + H(+) [RHEA:17453]

Sub-pathway: N(2)-formyl-N(1)-(5-phospho-D-ribosyl)glycinamide from N(1)-(5-phospho-D-ribosyl)glycinamide (10-formyl THF route)
Step 1 of 1: phosphoribosylglycinamide formyltransferase 1 (EC 2.1.2.2). Genes: purN (BU200_07235, A0A1Q8ECB1)
  N(1)-(5-phospho-beta-D-ribosyl)glycinamide + (6R)-10-formyltetrahydrofolate = N(2)-formyl-N(1)-(5-phospho-beta-D-ribosyl)glycinamide + (6S)-5,6,7,8-tetrahydrofolate + H(+) [RHEA:15053]

Sub-pathway: 5-amino-1-(5-phospho-D-ribosyl)imidazole from N(2)-formyl-N(1)-(5-phospho-D-ribosyl)glycinamide
Step 2 of 2: phosphoribosylformylglycinamidine cyclo-ligase (EC 6.3.3.1). Genes: purM (BU200_07240, A0A1Q8ECD9)
  2-formamido-N(1)-(5-O-phospho-beta-D-ribosyl)acetamidine + ATP = 5-amino-1-(5-phospho-beta-D-ribosyl)imidazole + ADP + phosphate + H(+) [RHEA:23032]

Sub-pathway: 5-amino-1-(5-phospho-D-ribosyl)imidazole-4-carboxylate from 5-amino-1-(5-phospho-D-ribosyl)imidazole (N5-CAIR route)
Step 1 of 2: 5-(carboxyamino)imidazole ribonucleotide synthase (EC 6.3.4.18). Genes: purK (BU200_07210, A0A1Q8ECB7)
  5-amino-1-(5-phospho-beta-D-ribosyl)imidazole + hydrogencarbonate + ATP = 5-carboxyamino-1-(5-phospho-D-ribosyl)imidazole + ADP + phosphate + 2 H(+) [RHEA:19317]
Step 2 of 2: 5-(carboxyamino)imidazole ribonucleotide mutase (EC 5.4.99.18). Genes: purE (BU200_07215, A0A1Q8ECA7)
  5-carboxyamino-1-(5-phospho-D-ribosyl)imidazole + H(+) = 5-amino-1-(5-phospho-D-ribosyl)imidazole-4-carboxylate [RHEA:13193]

Sub-pathway: 5-amino-1-(5-phospho-D-ribosyl)imidazole-4-carboxamide from 5-amino-1-(5-phospho-D-ribosyl)imidazole-4-carboxylate
Step 1 of 2: phosphoribosylaminoimidazolesuccinocarboxamide synthase (EC 6.3.2.6). Genes: purC (BU200_07255, A0A1Q8ECE0)
  5-amino-1-(5-phospho-D-ribosyl)imidazole-4-carboxylate + L-aspartate + ATP = (2S)-2-[5-amino-1-(5-phospho-beta-D-ribosyl)imidazole-4-carboxamido]succinate + ADP + phosphate + 2 H(+) [RHEA:22628]
Step 2 of 2: adenylosuccinate lyase (EC 4.3.2.2). Genes: BU200_07200 (A0A1Q8ECD1)
  N(6)-(1,2-dicarboxyethyl)-AMP = fumarate + AMP [RHEA:16853]
  (2S)-2-[5-amino-1-(5-phospho-beta-D-ribosyl)imidazole-4-carboxamido]succinate = 5-amino-1-(5-phospho-beta-D-ribosyl)imidazole-4-carboxamide + fumarate [RHEA:23920]

Pathway: IMP biosynthesis via de novo pathway (purine metabolism) in Streptococcus acidominimus.
